L-arginine degradation via ADI pathway in Streptomyces aquilus

Class: Amino-acid degradation. Proteins placed by automatic annotation (unreviewed entries).

Sub-pathway: carbamoyl phosphate from L-arginine
Step 1 of 2: arginine deiminase (EC 3.5.3.6). Genes: arcA (EJC51_06215, A0A3Q9BWZ4), arcA (EJC51_35650, A0A3S9I9B4)
  L-arginine + H2O = L-citrulline + NH4(+) [RHEA:19597]
